# Nitrogen metabolism - Pasteurellaceae bacterium NI1060
KEGG pathway pban00910
Organism: Pasteurellaceae bacterium NI1060 (Prokaryotes > Bacteria > other Gammaproteobacteria > unclassified Pasteurellaceae)
Projected from a reference pathway through KEGG orthologs, so not all of it need apply to this organism.
Only part of this genome's gene assignments is listed here.
Class: Metabolism > Energy metabolism

The biological process of the nitrogen cycle is a complex interplay among different microorganisms catalyzing different reactions, where nitrogen is found in various oxidation states ranging from +5 in nitrate to -3 in ammonia. The core nitrogen cycle involves four reduction pathways and two oxidation pathways. Nitrogen fixation is the process of reducing atmospheric molecular nitrogen to ammonia, a biologically useful reduced form incorporated into amino acids and other vital compounds. The ability of fixing atmospheric nitrogen by the nitrogenase enzyme complex is present in restricted prokaryotes (diazotrophs). The other reduction pathways are assimilatory nitrate reduction and dissimilatory nitrate reduction both for conversion to ammonia, and denitrification. Denitrification is a respiration in which nitrate or nitrite is reduced as a terminal electron acceptor under low oxygen or anoxic conditions, producing gaseous nitrogen compounds (N2, NO and N2O) to the atmosphere. The two oxidation pathways are nitrification and anaerobic ammonium oxidation (anammox). Nitrification is the oxidation of ammonia (NH3) with oxygen into nitrite followed by the oxidation of nitrite into nitrate. The first step is performed by ammonia-oxidizing microorganisms (e.g., Nitrosomonas and Nitrosococcus) and the second step by nitrite-oxidizing microorganisms (e.g., Nitrobacter). Anammox is a biochemical process of oxidizing ammonium (NH4+) into dinitrogen gas (N2) using nitrite as an electron acceptor. It occurs in the anammoxosome, a membrane bound compartment inside the cytoplasm, of anammox bacteria (e.g., Planctomycetes).

## Denitrification, nitrate => nitrogen (module M00529, partly present)
(1) Nitrate <=> Nitrite. Nitrite + Acceptor + H2O <=> Nitrate + Reduced acceptor (R00798, EC 1.7.99.-). Catalysed by nitrate reductase (cytochrome): AC062_1359; nitrate reductase (cytochrome), electron transfer subunit: AC062_1356.
  Alternative to step 1: Nitrate => Nitrite. 2 Ferrocytochrome + Nitrate <=> 2 Ferricytochrome + Nitrite + H2O (R03071, EC 1.9.6.1). Catalysed by nitrate reductase (cytochrome): AC062_1359.
(2) Nitrite => Nitric oxide. Nitric oxide + H2O + Ferricytochrome c <=> Nitrite + Ferrocytochrome c + H+ (R00783, EC 1.7.2.1). Catalysed by nitrite reductase (NO-forming): AC062_1952. Alternatively: Nitric oxide + H2O + Oxidized azurin <=> Nitrite + Reduced azurin + H+ (R00785, EC 1.7.2.1). Catalysed by nitrite reductase (NO-forming): AC062_1952.
(3) Nitric oxide => Nitrous oxide. Reaction R00294.
(4) Nitrous oxide => Nitrogen. Reaction R02804.

## Further reactions
  Nitrite => Ammonia. Ammonia + 2 H2O + 6 Ferricytochrome c <=> Nitrite + 6 Ferrocytochrome c + 6 H+ (R05712, EC 1.7.2.2). Catalysed by nitrite reductase (cytochrome c-552): AC062_0574.
  Ammonia => L-Glutamine. ATP + L-Glutamate + Ammonia <=> ADP + Orthophosphate + L-Glutamine (R00253, EC 6.3.1.2). Catalysed by glutamine synthetase: AC062_1734.
  L-Glutamate <=> Ammonia. L-Glutamate + NADP+ + H2O <=> 2-Oxoglutarate + Ammonia + NADPH + H+ (R00248, EC 1.4.1.4). Catalysed by glutamate dehydrogenase (NADP+): AC062_0638.
  CO2 => HCO3-. HCO3- + H+ <=> CO2 + H2O (R10092, EC 4.2.1.1). Catalysed by carbonic anhydrase: AC062_2254.
